A KEGG organism pathway
Organism: Lacticaseibacillus casei 12A (Prokaryotes > Bacteria > Bacilli > Lacticaseibacillus)
The steps and any description are KEGG's general ones. This genome's genes are matched to them by orthology.

Reaction sequence 1
1) alpha-D-Glucose => alpha-D-Glucose 6-phosphate. ATP + alpha-D-Glucose <=> ADP + alpha-D-Glucose 6-phosphate (R01786, EC 2.7.1.2). Catalysed by glucokinase: LCA12A_1224.
2) alpha-D-Glucose 6-phosphate <=> D-Fructose 6-phosphate (R13199, EC 5.3.1.9). Catalysed by glucose-6-phosphate isomerase: LCA12A_0958.
3) D-Fructose 6-phosphate => D-Fructose 1,6-bisphosphate. ATP + D-Fructose 6-phosphate <=> ADP + D-Fructose 1,6-bisphosphate (R00756, EC 2.7.1.11). Catalysed by 6-phosphofructokinase 1: LCA12A_1554.
4) D-Fructose 1,6-bisphosphate <=> Glycerone phosphate + D-Glyceraldehyde 3-phosphate (R01068, EC 4.1.2.13). Catalysed by fructose-bisphosphate aldolase, class II: LCA12A_2585, LCA12A_2602, LCA12A_1110, LCA12A_2444.
5) Glycerone phosphate <=> D-Glyceraldehyde 3-phosphate. D-Glyceraldehyde 3-phosphate <=> Glycerone phosphate (R01015, EC 5.3.1.1). Catalysed by triosephosphate isomerase (TIM): LCA12A_2256, LCA12A_0387.
6) D-Glyceraldehyde 3-phosphate <=> 3-Phospho-D-glyceroyl phosphate. D-Glyceraldehyde 3-phosphate + Orthophosphate + NAD+ <=> 3-Phospho-D-glyceroyl phosphate + NADH + H+ (R01061, EC 1.2.1.12). Catalysed by glyceraldehyde 3-phosphate dehydrogenase (phosphorylating): LCA12A_2254.
7) 3-Phospho-D-glyceroyl phosphate <=> 3-Phospho-D-glycerate. ATP + 3-Phospho-D-glycerate <=> ADP + 3-Phospho-D-glyceroyl phosphate (R01512, EC 2.7.2.3). Catalysed by phosphoglycerate kinase: LCA12A_2255.
8) 3-Phospho-D-glycerate <=> 2-Phospho-D-glycerate. 2-Phospho-D-glycerate <=> 3-Phospho-D-glycerate (R01518, EC 5.4.2.11). Catalysed by 2,3-bisphosphoglycerate-dependent phosphoglycerate mutase: LCA12A_0035, LCA12A_2688, LCA12A_1860.
9) 2-Phospho-D-glycerate <=> Phosphoenolpyruvate. 2-Phospho-D-glycerate <=> Phosphoenolpyruvate + H2O (R00658, EC 4.2.1.11). Catalysed by enolase 1/2/3: LCA12A_2257, LCA12A_1940.
10) Phosphoenolpyruvate => Pyruvate. ATP + Pyruvate <=> ADP + Phosphoenolpyruvate (R00200, EC 2.7.1.40). Catalysed by pyruvate kinase: LCA12A_1555.

Reaction sequence 2
1) Oxaloacetate => Phosphoenolpyruvate. ATP + Oxaloacetate <=> ADP + Phosphoenolpyruvate + CO2 (R00341, EC 4.1.1.49). Catalysed by phosphoenolpyruvate carboxykinase (ATP): LCA12A_0673.
2) Phosphoenolpyruvate <=> 2-Phospho-D-glycerate. Reaction R00658 (LCA12A_2257, LCA12A_1940), as in step 9 of reaction sequence 1.
3) 2-Phospho-D-glycerate <=> 3-Phospho-D-glycerate. Reaction R01518 (LCA12A_0035, LCA12A_2688, LCA12A_1860), as in step 8 of reaction sequence 1.
4) 3-Phospho-D-glycerate <=> 3-Phospho-D-glyceroyl phosphate. Reaction R01512 (LCA12A_2255), as in step 7 of reaction sequence 1.
5) 3-Phospho-D-glyceroyl phosphate <=> D-Glyceraldehyde 3-phosphate. Reaction R01061 (LCA12A_2254), as in step 6 of reaction sequence 1.
6) D-Glyceraldehyde 3-phosphate <=> Glycerone phosphate. Reaction R01015 (LCA12A_2256, LCA12A_0387), as in step 5 of reaction sequence 1.
7) Glycerone phosphate + D-Glyceraldehyde 3-phosphate <=> D-Fructose 1,6-bisphosphate. Reaction R01068 (LCA12A_2585, LCA12A_2602, LCA12A_1110, LCA12A_2444), as in step 4 of reaction sequence 1.
8) D-Fructose 1,6-bisphosphate => D-Fructose 6-phosphate. D-Fructose 1,6-bisphosphate + H2O <=> D-Fructose 6-phosphate + Orthophosphate (R00762, EC 3.1.3.11). Catalysed by fructose-1,6-bisphosphatase III: LCA12A_1677.

Reaction sequence 3
1) Pyruvate + Thiamin diphosphate => 2-(alpha-Hydroxyethyl)thiamine diphosphate. Pyruvate + Thiamin diphosphate <=> 2-(alpha-Hydroxyethyl)thiamine diphosphate + CO2 (R00014, EC 1.2.4.1). Catalysed by pyruvate dehydrogenase E1 component subunit alpha: LCA12A_1507; pyruvate dehydrogenase E1 component subunit beta: LCA12A_1508.
2) 2-(alpha-Hydroxyethyl)thiamine diphosphate + Enzyme N6-(lipoyl)lysine <=> [Dihydrolipoyllysine-residue acetyltransferase] S-acetyldihydrolipoyllysine + Thiamin diphosphate (R03270, EC 1.2.4.1). Catalysed by pyruvate dehydrogenase E1 component subunit alpha: LCA12A_1507; pyruvate dehydrogenase E1 component subunit beta: LCA12A_1508.
3) [Dihydrolipoyllysine-residue acetyltransferase] S-acetyldihydrolipoyllysine <=> Acetyl-CoA + Enzyme N6-(dihydrolipoyl)lysine. Acetyl-CoA + Enzyme N6-(dihydrolipoyl)lysine <=> CoA + [Dihydrolipoyllysine-residue acetyltransferase] S-acetyldihydrolipoyllysine (R02569, EC 2.3.1.12). Catalysed by pyruvate dehydrogenase E2 component (dihydrolipoyllysine-residue acetyltransferase): LCA12A_1509.
Alternative to steps 1-3: Pyruvate => Acetyl-CoA. Pyruvate + CoA + NAD+ <=> Acetyl-CoA + CO2 + NADH + H+ (R00209, EC 1.2.1.104). Catalysed by pyruvate dehydrogenase E1 component subunit alpha: LCA12A_1507; pyruvate dehydrogenase E1 component subunit beta: LCA12A_1508; dihydrolipoyl dehydrogenase: LCA12A_1510, LCA12A_1640; pyruvate dehydrogenase E2 component (dihydrolipoyllysine-residue acetyltransferase): LCA12A_1509.
4) Enzyme N6-(dihydrolipoyl)lysine <=> Enzyme N6-(lipoyl)lysine. Enzyme N6-(dihydrolipoyl)lysine + NAD+ <=> Enzyme N6-(lipoyl)lysine + NADH + H+ (R07618, EC 1.8.1.4). Catalysed by dihydrolipoyl dehydrogenase: LCA12A_1510, LCA12A_1640.

Further reactions
alpha-D-Glucose <=> beta-D-Glucose (R01602, EC 5.1.3.3). Catalysed by aldose 1-epimerase: LCA12A_1700.
beta-D-Glucose => beta-D-Glucose 6-phosphate. ATP + beta-D-Glucose <=> ADP + beta-D-Glucose 6-phosphate (R01600, EC 2.7.1.2). Catalysed by glucokinase: LCA12A_1224.
alpha-D-Glucose 6-phosphate <=> beta-D-Glucose 6-phosphate (R02739, EC 5.3.1.9). Catalysed by glucose-6-phosphate isomerase: LCA12A_0958.
alpha-D-Glucose 6-phosphate <=> beta-D-Fructose 6-phosphate (R02740, EC 5.3.1.9). Catalysed by glucose-6-phosphate isomerase: LCA12A_0958.
Pyruvate <=> Phosphoenolpyruvate. ATP + Pyruvate + Orthophosphate <=> AMP + Phosphoenolpyruvate + Diphosphate (R00206, EC 2.7.9.1). Catalysed by pyruvate, orthophosphate dikinase: LCA12A_1858.
(S)-Lactate <=> Pyruvate. (S)-Lactate + NAD+ <=> Pyruvate + NADH + H+ (R00703, EC 1.1.1.27). Catalysed by L-lactate dehydrogenase: LCA12A_2631, LCA12A_0221, LCA12A_0277.
Ethanol <=> Acetaldehyde. Ethanol + NAD+ <=> Acetaldehyde + NADH + H+ (R00754, EC 1.1.1.1). Catalysed by acetaldehyde dehydrogenase / alcohol dehydrogenase: LCA12A_0778.
D-Glucose 1-phosphate <=> alpha-D-Glucose 6-phosphate (R00959, EC 5.4.2.2). Catalysed by phosphoglucomutase: LCA12A_2237.
D-Glucose => alpha-D-Glucose 6-phosphate. Protein N(pi)-phospho-L-histidine + D-Glucose <=> Protein histidine + alpha-D-Glucose 6-phosphate (R02738, EC 2.7.1.199). Catalysed by sugar PTS system EIIA component: LCA12A_0382.
Salicin => Salicin 6-phosphate. Protein N(pi)-phospho-L-histidine + Salicin <=> Protein histidine + Salicin 6-phosphate (R04394, EC 2.7.1.-). Catalysed by sugar PTS system EIIA component: LCA12A_0382.
Salicin 6-phosphate => beta-D-Glucose 6-phosphate. Salicin 6-phosphate + H2O <=> Salicyl alcohol + beta-D-Glucose 6-phosphate (R05134, EC 3.2.1.86). Catalysed by 6-phospho-beta-glucosidase: LCA12A_2458, LCA12A_1017, LCA12A_0724, LCA12A_0108, LCA12A_0334.
Arbutin => Arbutin 6-phosphate. Protein N(pi)-phospho-L-histidine + Arbutin <=> Protein histidine + Arbutin 6-phosphate (R05132, EC 2.7.1.-). Catalysed by sugar PTS system EIIA component: LCA12A_0382.
Arbutin 6-phosphate => beta-D-Glucose 6-phosphate. Arbutin 6-phosphate + H2O <=> Hydroquinone + beta-D-Glucose 6-phosphate (R05133, EC 3.2.1.86). Catalysed by 6-phospho-beta-glucosidase: LCA12A_2458, LCA12A_1017, LCA12A_0724, LCA12A_0108, LCA12A_0334.

Name of this pathway: Glycolysis / Gluconeogenesis - Lacticaseibacillus casei 12A
KEGG pathway lcx00010
Class: Metabolism > Carbohydrate metabolism

Modules complete in this genome
Glycolysis, core module involving three-carbon compounds (M00002)
Gluconeogenesis, oxaloacetate => fructose-6P (M00003)
Glycolysis (Embden-Meyerhof pathway), glucose => pyruvate (M00001)
Pyruvate oxidation, pyruvate => acetyl-CoA (M00307)
